L-lysine biosynthesis via AAA pathway in Sneathiella litorea

Class: Amino-acid biosynthesis. Proteins placed by automatic annotation (unreviewed entries).

Sub-pathway: L-lysine from L-alpha-aminoadipate (fungal route)
Step 3 of 3: saccharopine dehydrogenase (NAD(+), L-lysine-forming) (EC 1.5.1.7). Genes: GQE98_16620 (A0A6L8WBZ8)
  L-saccharopine + NAD(+) + H2O = L-lysine + 2-oxoglutarate + NADH + H(+) [RHEA:12440]
